A KEGG organism pathway
Organism: Garra rufa (doctor fish) (Eukaryotes > Animals > Fishes > Cypriniformes)
Derived from the reference map by orthology, which does not show that the pathway is active here.

[Reactions]
Phenylpyruvate <=> L-Phenylalanine. L-Phenylalanine + 2-Oxoglutarate <=> Phenylpyruvate + L-Glutamate (R00694, EC 2.6.1.1, 2.6.1.5). Catalysed by tyrosine aminotransferase: tat (141346028); aspartate aminotransferase, cytoplasmic: got1l1 (141300439), got1 (141325190); aspartate aminotransferase, mitochondrial: got2b (141331088), 141345467, got2a (141345486).
Phenylpyruvate => 2-Hydroxyphenylacetate. Phenylpyruvate + Oxygen <=> 2-Hydroxyphenylacetate + CO2 (R01372, EC 1.13.11.27). Catalysed by 4-hydroxyphenylpyruvate dioxygenase: hpdb (141287205), hpda (141335812).
Phenylacetaldehyde <=> Phenylacetic acid. Phenylacetaldehyde + NAD+ + H2O <=> Phenylacetic acid + NADH + H+ (R02536, EC 1.2.1.5). Catalysed by aldehyde dehydrogenase (NAD(P)+): aldh3b1 (141328135).
Phenylacetaldehyde <=> Phenylacetic acid. Phenylacetaldehyde + NADP+ + H2O <=> Phenylacetic acid + NADPH + H+ (R02537, EC 1.2.1.5). Catalysed by aldehyde dehydrogenase (NAD(P)+): aldh3b1.
Phenylpyruvate <=> 2-Hydroxy-3-phenylpropenoate (R01378, EC 5.3.2.1). Catalysed by phenylpyruvate tautomerase: mif (141288720).
L-Phenylalanine => Phenylpyruvate. L-Phenylalanine + H2O + Oxygen <=> Phenylpyruvate + Ammonia + Hydrogen peroxide (R00689, EC 1.4.3.2). Catalysed by L-amino-acid oxidase: il4i1 (141284335).
L-Phenylalanine => Phenethylamine. L-Phenylalanine <=> Phenethylamine + CO2 (R00699, EC 4.1.1.28). Catalysed by aromatic-L-amino-acid/L-tryptophan decarboxylase: ddc (141343061).
Phenethylamine <=> Phenylacetaldehyde. Phenethylamine + Oxygen + H2O <=> Phenylacetaldehyde + Ammonia + Hydrogen peroxide (R02613, EC 1.4.3.21, 1.4.3.4). Catalysed by monoamine oxidase: maoa (141340710); primary-amine oxidase: aoc2 (141330319).
L-Phenylalanine => L-Tyrosine. Tetrahydrobiopterin + L-Phenylalanine + Oxygen <=> Dihydrobiopterin + L-Tyrosine + H2O (R01795, EC 1.14.16.1). Catalysed by phenylalanine-4-hydroxylase: pah (141333703).

Name of this pathway: Phenylalanine metabolism - Garra rufa (doctor fish)
KEGG pathway grf00360
Class: Metabolism > Amino acid metabolism
